Complex: Predicted complex RAB3A-RAB3C
Organism: Homo sapiens
Complex Portal accession: CPX-17188

Components:
1. RAB3A (Ras-related protein Rab-3A, UniProt P20336)
2. RAB3C (Ras-related protein Rab-3C, UniProt Q96E17)

hu.MAP: huMAP3_01223.1
Evidence: machine learning method evidence used in automatic assertion (ECO:0008004)